MapMan bin: RNA processing > RNA 3'-end processing > mRNA polyadenylation > Cleavage Factor II (CF-IIm) complex
Species: Durio zibethinus
Database: MapMan bin assignment (PLAZA 5.0)
Identifier: 16.3.1.5
Parent bin: RNA processing > RNA 3'-end processing > mRNA polyadenylation
Child terms with annotated genes: RNA processing > RNA 3'-end processing > mRNA polyadenylation > Cleavage Factor II (CF-IIm) complex > component Clp1 (1); RNA processing > RNA 3'-end processing > mRNA polyadenylation > Cleavage Factor II (CF-IIm) complex > component Pcf11 (5)

RNA processing > RNA 3'-end processing > mRNA polyadenylation > Cleavage Factor II (CF-IIm) complex > component Clp1 (1):
Duzib147G0459

RNA processing > RNA 3'-end processing > mRNA polyadenylation > Cleavage Factor II (CF-IIm) complex > component Pcf11 (5):
Duzib192G0636, Duzib106G1187, Duzib235G1035, Duzib093G1244, Duzib160G0395
